(R)-pantothenate biosynthesis in Neohortaea acidophila

Class: Cofactor biosynthesis. Proteins placed by automatic annotation (unreviewed entries).

Sub-pathway: (R)-pantoate from 3-methyl-2-oxobutanoate
Step 1 of 2: 3-methyl-2-oxobutanoate hydroxymethyltransferase (EC 2.1.2.11). Genes: BDY17DRAFT_308828 (A0A6A6Q089)
  (6R)-5,10-methylene-5,6,7,8-tetrahydrofolate + 3-methyl-2-oxobutanoate + H2O = 2-dehydropantoate + (6S)-5,6,7,8-tetrahydrofolate [RHEA:11824]

Sub-pathway: (R)-pantothenate from (R)-pantoate and beta-alanine
Step 1 of 1: pantoate--beta-alanine ligase (AMP-forming) (EC 6.3.2.1). Genes: BDY17DRAFT_296907 (A0A6A6PTR2)
  (R)-pantoate + beta-alanine + ATP = (R)-pantothenate + AMP + diphosphate + H(+) [RHEA:10912]
